Organism: Saccharomyces cerevisiae S288C

Components:
1. ENT3 (Epsin-3, UniProt P47160)
2. SAE3 (Pachytene arrest protein SAE3, UniProt P89114)

Evidence: machine learning method evidence used in automatic assertion (ECO:0008004)

Complex: Predicted complex ENT3-SAE3
Complex Portal accession: CPX-27013